Protein modification > phosphorylation > protein serine/threonine phosphatase superfamily > PPM/PP2C Mn/Mg-dependent phosphatase families > clade C phosphatase
Beta vulgaris subsp. vulgaris, MapMan bin assignment (MapMan store resource 534)

Identifier: 18.4.25.2.3
Parent bin: Protein modification > phosphorylation > protein serine/threonine phosphatase superfamily > PPM/PP2C Mn/Mg-dependent phosphatase families

Genes assigned to this bin (4):
- bv7_156790_fwwi
- bv5_106390_zkix
- bv7_173940_axnz
- bv_008020_hcsn
